AGORA2 Spirosoma linguale DSM 74, a genome-scale metabolic model of Spirosoma linguale DSM 74: subsystems with one or two reactions

Methane metabolism
- D-arabino-6-Phospho-hex-3-ulose <-> D-Fructose 6-phosphate in the cytosol. 6-phospho-3-hexuloisomerase (EC 5.3.1.27), encoded by g.1845.peg.2265 or g.1845.peg.3800.
- (2R)-O-phospho-3-sulfolactic acid <-> H+ + Phosphoenolpyruvate + Sulfite in the cytosol. (2R)-O-phospho-3-sulfolactate sulfo-lyase (EC 4.4.1.19), encoded by g.1845.peg.6726.

Transport, extracellular
- Benzamide [extracellular space] <-> Benzamide [periplasm]. Benzamide diffusion extracellular to periplasm, no gene assigned.
- H+ + Indolepyruvate <-> CO2 + indol-3-ylacetaldehyde in the cytosol. Indole-3-pyruvate decarboxylase (EC 4.1.1.43, 4.1.1.74), encoded by g.1845.peg.5303.

Nucleotide sugar metabolism
- dTTP + D-Glucose 1-phosphate + H+ -> dTDP-glucose(2-) + Diphosphate in the cytosol. Glucose-1-Phosphate Thymidylyltransferase (EC 2.7.7.24), encoded by g.1845.peg.5694 or g.1845.peg.5690.
- dTDP-glucose(2-) -> dTDP-4-dehydro-6-deoxy-alpha-D-glucose(2-) + H2O in the cytosol. DTDPglucose 4, 6-Dehydratase (EC 4.2.1.46), encoded by g.1845.peg.5135 or g.1845.peg.5959 or g.1845.peg.5143 or g.1845.peg.4687.

Heparan sulfate degradation
- H2O + Lactulose -> D-Fructose + D-Galactose in the cytosol. B-galactosidase (Lactulose), encoded by 504472.7.2631_16.peg.

Drug metabolism
- H2O + Lactulose -> D-Fructose + D-Galactose in the periplasm. B-Galactosidase (Lactulose), Extracellular, periplasmatic, no gene assigned.
- ATP [cytosol] + H2O [cytosol] + potassium [periplasm] -> ADP [cytosol] + H+ [periplasm] + potassium [cytosol] + phosphate [cytosol]. H+/K+ Gastric/Non-Gastric P-ATPase And ABC ATPase, periplasmatic (EC 3.6.3.10, 3.6.3.12), no gene assigned.

tRNA Charging
- L-Glutamyl-tRNA(Glu) + H+ + NADPH -> L-Glutamate 1-semialdehyde + NADP+ + tRNA (Glu) in the cytosol. glutamyl-tRNA reductase (EC 1.2.1.70), encoded by g.1845.peg.2851.
- ATP + L-glutamate + tRNA (Glu) -> AMP + L-Glutamyl-tRNA(Glu) + Diphosphate in the cytosol. Glutamyl-tRNA synthetase (EC 6.1.1.17), encoded by g.1845.peg.4447.

Miscellaneous
- CO2 + H2O <-> H+ + Bicarbonate in the cytosol. Carboxylic Acid Dissociation (EC 4.2.1.1), encoded by g.1845.peg.2369.
- Hydrogen peroxide + methanol -> formaldehyde + 2 H2O in the cytosol. Peroxidase (Multiple Substrates) (EC 1.11.1.21, 1.11.1.6, 1.11.1.7), encoded by (g.1845.peg.2272 or g.1845.peg.3503 or g.1845.peg.3650 or g.1845.peg.4066) or (g.1845.peg.4066 or g.1845.peg.6939).

Biosynthesis of siderophore group nonribosomal peptides
- H2O + Isochorismate -> 2,3-Dihydro-2,3-dihydroxybenzoate + Pyruvate in the cytosol. isochorismatase (EC 3.3.2.1), encoded by g.1845.peg.638.
- Isochorismate -> Pyruvate + Salicylic acid, o-Hydroxybenzoic acid in the cytosol. Isochorismate pyruvate-lyase (salicylate-forming) (EC 4.1.99.-), encoded by g.1845.peg.1598 or g.1845.peg.905.

Squalene and cholesterol synthesis
- ATP + (R)-mevalonate -> (R)-5-phosphonatomevalonate(3-) + ADP + H+ in the cytosol. Mevalonate Kinase (ATP) Cytosol, encoded by g.1845.peg.686 or (g.1845.peg.2882 or g.1845.peg.772).

O-glycan degradation
- GT1b + H2O -> N-acetylneuraminate + GD1b in the cytosol. Sialidase, Cytosol (Neu2), encoded by g.1845.peg.489 or g.1845.peg.458.

Naphthalene degradation
- 2-Methylnaphthalene + Fumarate -> Naphthyl-2-methyl-succinic acid in the cytosol. Spore photoproduct lyase (EC 4.1.99.-), encoded by g.1845.peg.1598 or g.1845.peg.905.

Nitrogen metabolism
- H+ + NADH + Nitrate -> H2O + NAD+ + Nitrite in the cytosol. nitrate reductase NADH (EC 1.7.1.1), encoded by 504472.7.131_34.peg.
- H+ + NADPH + Nitrate -> H2O + NADP+ + Nitrite in the cytosol. nitrate reductase NADPH (EC 1.7.1.3), encoded by 504472.7.131_34.peg.

Oxidative phosphorylation
- H2O + Diphosphate -> H+ + 2 phosphate in the cytosol. Inorganic Diphosphatase (EC 3.6.1.1), encoded by g.1845.peg.1923.

Others
- NADP+ + Protein dithiol <-> H+ + NADPH + Protein disulfide in the cytosol. NADPH protein-disulfide oxidoreductase, encoded by g.1845.peg.4207.
- H2O + Peptide-L-methionine + Oxidized thioredoxin <-> Peptide-L-methionine (R)-S-oxide + Reduced thioredoxin in the cytosol. Peptide-methionine thioredoxin-disulfide S-oxidoreductase, encoded by g.1845.peg.1906 or g.1845.peg.4442 or g.1845.peg.2988 or g.1845.peg.2629.

Vitamin A metabolism
- NAD+ + All-trans-Retinol <-> H+ + NADH + All-trans-Retinal in the cytosol. Retinol Dehydrogenase (All-Trans) (EC 1.1.1.1, 1.1.1.105), encoded by g.1845.peg.2661 or g.1845.peg.5201 or g.1845.peg.2491 or g.1845.peg.3012 or g.1845.peg.2645.

Carbon fixation in photosynthetic organisms
- H2O + Sedoheptulose 1,7-bisphosphate -> phosphate + Sedoheptulose 7-phosphate in the cytosol. Sedoheptulose 1,7-bisphosphate 1-phosphohydrolase, encoded by g.1845.peg.2752 or g.1845.peg.5793.

Steroid metabolism
- 3beta-hydroxyandrost-5-en-17-one 3-sulfate(1-) + H2O -> 3beta-hydroxyandrost-5-en-17-one + H+ + sulfate in the cytosol. Steryl-Sulfatase (EC 3.1.6.2), encoded by g.1845.peg.3669 or g.1845.peg.170.

Bile acid synthesis
- NAD+ + 5beta-cholestane-3alpha,7alpha,26-triol <-> H+ + NADH + 3alpha,7alpha-dihydroxy-5beta-cholestan-26-al in the cytosol. Alcohol Dehydrogenase Bile Acid Biosynthesis, encoded by g.1845.peg.2661 or g.1845.peg.5201 or g.1845.peg.2491 or g.1845.peg.2645 or g.1845.peg.3012.